Protein sumoylation in Geospiza fortis

Class: Protein modification. Proteins placed by automatic annotation (unreviewed entries).

Other members. Genes: NSMCE2 (A0A6I9HG93), PIAS2 (A0A6I9HMN7), LOC102034602 (A0A6I9HTZ3), PIAS4 (A0A6I9HV09), PIAS1 (A0A8N5EQX6), UBA2 (A0A8N5I3E5)
